DUMP biosynthesis in Histidinibacterium aquaticum

Class: Pyrimidine metabolism. Proteins placed by automatic annotation (unreviewed entries).

Sub-pathway: dUMP from dCTP (dUTP route)
Step 2 of 2: dUTP diphosphatase (EC 3.6.1.23). Genes: dut (F3S47_04205, A0A5J5GSD3)
  dUTP + H2O = dUMP + diphosphate + H(+) [RHEA:10248]
